(R)-pantothenate biosynthesis in Moraxella bovoculi 237

Class: Cofactor biosynthesis. Proteins placed by automatic annotation (unreviewed entries).

Sub-pathway: (R)-pantoate from 3-methyl-2-oxobutanoate
Step 1 of 2: 3-methyl-2-oxobutanoate hydroxymethyltransferase (EC 2.1.2.11). Genes: panB (MBO_09208, A0A066UEL2)
  (6R)-5,10-methylene-5,6,7,8-tetrahydrofolate + 3-methyl-2-oxobutanoate + H2O = 2-dehydropantoate + (6S)-5,6,7,8-tetrahydrofolate [RHEA:11824]

Sub-pathway: (R)-pantothenate from (R)-pantoate and beta-alanine
Step 1 of 1: pantoate--beta-alanine ligase (AMP-forming) (EC 6.3.2.1). Genes: panC (MBO_09213, A0A066UJB3)
  (R)-pantoate + beta-alanine + ATP = (R)-pantothenate + AMP + diphosphate + H(+) [RHEA:10912]
